Phytohormone action > strigolactone > biosynthesis > carotenoid cleavage dioxygenase (CCD7)
Secale cereale, MapMan bin assignment (PLAZA 5.0)

Identifier: 11.9.1.2
Parent bin: Phytohormone action > strigolactone > biosynthesis

Genes assigned to this bin (1):
- GWHGASIY010384
